Organism: Legionella maceachernii. Proteins placed by automatic annotation (unreviewed entries).

Sub-pathway: (S)-tetrahydrodipicolinate from L-aspartate
Step 1 of 4: aspartate kinase (EC 2.7.2.4). Genes: lysAC_2 (Lmac_1665, A0A0W0W1V0)
  L-aspartate + ATP = 4-phospho-L-aspartate + ADP [RHEA:23776]
Step 2 of 4: aspartate-semialdehyde dehydrogenase (EC 1.2.1.11). Genes: asd (Lmac_2600, A0A0W0VWU7)
  L-aspartate 4-semialdehyde + phosphate + NADP(+) = 4-phospho-L-aspartate + NADPH + H(+) [RHEA:24284]
Step 3 of 4: 4-hydroxy-tetrahydrodipicolinate synthase (EC 4.3.3.7). Genes: dapA (Lmac_0351, A0A0W0WG22)
  L-aspartate 4-semialdehyde + pyruvate = (2S,4S)-4-hydroxy-2,3,4,5-tetrahydrodipicolinate + H2O + H(+) [RHEA:34171]
Step 4 of 4: 4-hydroxy-tetrahydrodipicolinate reductase (EC 1.17.1.8). Genes: dapB (Lmac_1486, A0A0W0W225)
  (S)-2,3,4,5-tetrahydrodipicolinate + NADP(+) + H2O = (2S,4S)-4-hydroxy-2,3,4,5-tetrahydrodipicolinate + NADPH + H(+) [RHEA:35331]
  (S)-2,3,4,5-tetrahydrodipicolinate + NAD(+) + H2O = (2S,4S)-4-hydroxy-2,3,4,5-tetrahydrodipicolinate + NADH + H(+) [RHEA:35323]

Sub-pathway: LL-2,6-diaminopimelate from (S)-tetrahydrodipicolinate (succinylase route)
Step 1 of 3: 2,3,4,5-tetrahydropyridine-2,6-dicarboxylate N-succinyltransferase (EC 2.3.1.117). Genes: dapD (Lmac_0317, A0A0W0WFZ7)
  (S)-2,3,4,5-tetrahydrodipicolinate + succinyl-CoA + H2O = (S)-2-succinylamino-6-oxoheptanedioate + CoA [RHEA:17325]
Step 3 of 3: succinyl-diaminopimelate desuccinylase (EC 3.5.1.18). Genes: dapE (Lmac_0316, A0A0W0WG57)
  N-succinyl-(2S,6S)-2,6-diaminopimelate + H2O = (2S,6S)-2,6-diaminopimelate + succinate [RHEA:22608]

Sub-pathway: DL-2,6-diaminopimelate from LL-2,6-diaminopimelate
Step 1 of 1: diaminopimelate epimerase (EC 5.1.1.7). Genes: dapF (Lmac_1263, A0A0W0W3J1)
  (2S,6S)-2,6-diaminopimelate = meso-2,6-diaminopimelate [RHEA:15393]

Not placed at a step:
Other members. Genes: lysAC_1 (Lmac_1653, A0A0W0W0Q6)

Pathway: L-lysine biosynthesis via DAP pathway (amino-acid biosynthesis) in Legionella maceachernii.
